Protein lipoylation via endogenous pathway in Boseongicola aestuarii

Class: Protein modification. Proteins placed by automatic annotation (unreviewed entries).

Sub-pathway: protein N(6)-(lipoyl)lysine from octanoyl-[acyl-carrier-protein]
Step 1 of 2: lipoyl(octanoyl) transferase (EC 2.3.1.181). Genes: lipB (BOA8489_03012, A0A238J3I5)
  octanoyl-[ACP] + L-lysyl-[protein] = N(6)-octanoyl-L-lysyl-[protein] + holo-[ACP] + H(+) [RHEA:17665]
Step 2 of 2: lipoyl synthase (EC 2.8.1.8). Genes: lipA (BOA8489_00383, A0A238IWE3)
  [[Fe-S] cluster scaffold protein carrying a second [4Fe-4S](2+) cluster] + N(6)-octanoyl-L-lysyl-[protein] + 2 oxidized [2Fe-2S]-[ferredoxin] + 2 S-adenosyl-L-methionine + 4 H(+) = [[Fe-S] cluster scaffold protein] + N(6)-[(R)-dihydrolipoyl]-L-lysyl-[protein] + 4 Fe(3+) + 2 hydrogen sulfide + 2 5'-deoxyadenosine + 2 L-methionine + 2 reduced [2Fe-2S]-[ferredoxin] [RHEA:16585]
